Virion - Flavivirus and Alphavirus - Hemiscyllium ocellatum (epaulette shark)
KEGG pathway hoc03264
Organism: Hemiscyllium ocellatum (epaulette shark) (Eukaryotes > Animals > other Vertebrates > Cartilaginous fishes)
The steps and any description are KEGG's general ones. This genome's genes are matched to them by orthology.
Class: Genetic Information Processing > Information processing in viruses

Genes:
  tyro3 (132817818): tyrosine-protein kinase receptor TYRO3 isoform X1 [K05116; EC 2.7.10.1]
  132813385: C-type lectin domain family 10 member A-like [K06563]
  132813392: CD209 antigen-like protein 2 [K06563]
  132835995: CD209 antigen-like protein C [K06563]
  132835996: CD209 antigen-like protein C [K06563]
  132836001: CD209 antigen-like protein C [K06563]
  132836028: CD209 antigen-like protein C [K06563]
  phb1 (132830729): prohibitin 1 [K17080]
  132833659: matrix remodeling-associated protein 8 [K24402]
